Inositol phosphate metabolism - Lysinibacter sp. HNR
KEGG pathway lyh00562
Organism: Lysinibacter sp. HNR (Prokaryotes > Bacteria > Actinomycetota > Lysinibacter)
Projected from a reference pathway through KEGG orthologs, so not all of it need apply to this organism.
Only part of this genome's gene assignments is listed here.
Class: Metabolism > Carbohydrate metabolism

Reactions:
1D-myo-Inositol 3-phosphate => myo-Inositol. 1D-myo-Inositol 3-phosphate + H2O <=> myo-Inositol + Orthophosphate (R01187, EC 3.1.3.25). Catalysed by myo-inositol-1(or 4)-monophosphatase: FrondiHNR_09445.
Inositol 1-phosphate => myo-Inositol. Inositol 1-phosphate + H2O <=> myo-Inositol + Orthophosphate (R01185, EC 3.1.3.25). Catalysed by myo-inositol-1(or 4)-monophosphatase: FrondiHNR_09445.
myo-Inositol <=> 2,4,6/3,5-Pentahydroxycyclohexanone. myo-Inositol + NAD+ <=> 2,4,6/3,5-Pentahydroxycyclohexanone + NADH + H+ (R01183, EC 1.1.1.18). Catalysed by myo-inositol 2-dehydrogenase / D-chiro-inositol 1-dehydrogenase: iolG (FrondiHNR_12160).
2,4,6/3,5-Pentahydroxycyclohexanone <=> 3D-3,5/4-Trihydroxycyclohexane-1,2-dione. 2,4,6/3,5-Pentahydroxycyclohexanone <=> 3D-3,5/4-Trihydroxycyclohexane-1,2-dione + H2O (R02782, EC 4.2.1.44). Catalysed by inosose dehydratase: FrondiHNR_00905, FrondiHNR_12155.
3D-3,5/4-Trihydroxycyclohexane-1,2-dione => 5-Deoxy-D-glucuronate. 3D-3,5/4-Trihydroxycyclohexane-1,2-dione + H2O <=> 5-Deoxy-D-glucuronate (R08603, EC 3.7.1.22). Catalysed by 3D-(3,5/4)-trihydroxycyclohexane-1,2-dione acylhydrolase (decyclizing): iolD (FrondiHNR_08730).
5-Deoxy-D-glucuronate <=> 2-Deoxy-5-keto-D-gluconic acid (R08503, EC 5.3.1.30). Catalysed by 5-deoxy-glucuronate isomerase: FrondiHNR_08735.
2-Deoxy-5-keto-D-gluconic acid => 2-Deoxy-5-keto-D-gluconic acid 6-phosphate. 2-Deoxy-5-keto-D-gluconic acid + ATP <=> 2-Deoxy-5-keto-D-gluconic acid 6-phosphate + ADP (R05661, EC 2.7.1.92). Catalysed by 5-dehydro-2-deoxygluconokinase: iolC (FrondiHNR_08745).
3-Oxopropanoate => Acetyl-CoA. 3-Oxopropanoate + CoA + NAD+ <=> Acetyl-CoA + CO2 + NADH + H+ (R00705, EC 1.2.1.18, 1.2.1.27). Catalysed by malonate-semialdehyde dehydrogenase (acetylating) / methylmalonate-semialdehyde dehydrogenase: FrondiHNR_12220.
3-Oxopropanoate => Acetyl-CoA. 3-Oxopropanoate + CoA + NADP+ <=> Acetyl-CoA + CO2 + NADPH + H+ (R00706, EC 1.2.1.18). Catalysed by malonate-semialdehyde dehydrogenase (acetylating) / methylmalonate-semialdehyde dehydrogenase: FrondiHNR_12220.
Glycerone phosphate => D-Glyceraldehyde 3-phosphate. D-Glyceraldehyde 3-phosphate <=> Glycerone phosphate (R01015, EC 5.3.1.1). Catalysed by triosephosphate isomerase (TIM): tpiA (FrondiHNR_06710).
myo-Inositol 4-phosphate => myo-Inositol. myo-Inositol 4-phosphate + H2O <=> myo-Inositol + Orthophosphate (R01186, EC 3.1.3.25). Catalysed by myo-inositol-1(or 4)-monophosphatase: FrondiHNR_09445.
1D-chiro-Inositol <=> 1-Keto-D-chiro-inositol. 1D-chiro-Inositol + NAD+ <=> 1-Keto-D-chiro-inositol + NADH + H+ (R09951, EC 1.1.1.369). Catalysed by myo-inositol 2-dehydrogenase / D-chiro-inositol 1-dehydrogenase: iolG.
